Gut microbiome atlas model msp_0624: Ubiquinone and other terpenoid-quinone biosynthesis
Organism: unclassified Ruminococcaceae (metagenomic species pangenome msp_0624)
9 reactions.
The model file names no subsystems; reactions are grouped by the subsystem or pathway that their identifiers have in BiGG, VMH, KEGG or MetaCyc, so a group may be only a fragment of its pathway.

- 2-Oxoglutarate + L-Tyrosine <-> L-Glutamate + p-hydroxyphenylpyruvate in the cytosol. L-Tyrosine:2-oxoglutarate aminotransferase (EC 2.6.1.1, 2.6.1.1, 2.6.1.9, 2.6.1.5, 2.6.1.57, 2.6.1.9), no gene assigned.
- H2O + 4-Hydroxybenzoyl-CoA -> CoA + H+ + 4-Hydroxybenzoate in the cytosol. 4-Hydroxybenzoyl-CoA hydrolase (EC 3.1.2.23), no gene assigned.
- S-Adenosyl-L-methionine + 2-Octaprenyl-6-hydroxyphenol -> S-Adenosyl-homocysteine + H+ + 2-Octaprenyl-6-methoxyphenol in the cytosol. 2-octaprenyl-6-hydroxyphenol methylase (EC 2.1.1.64), no gene assigned.
- S-Adenosyl-L-methionine + 2-Octaprenyl-3-methyl-5-hydroxy-6-methoxy-1,4-benzoquinone <-> S-Adenosyl-homocysteine + Ubiquinone-8 in the cytosol. 3-demethylubiquinone-9 3-o-methyltransferase (EC 2.1.1.64), no gene assigned.
- S-Adenosyl-L-methionine + 3-Polyprenylcatechol <-> S-Adenosyl-homocysteine + 2-Polyprenyl-6-methoxyphenol in the cytosol. S-adenosyl-L-methionine:3-polyprenylcatechol 1-O-methyltransferase (EC 2.1.1.-), no gene assigned.
- S-Adenosyl-L-methionine + 2-Octaprenyl-6-methoxy-1,4-benzoquinone -> S-Adenosyl-homocysteine + H+ + 2-Octaprenyl-3-methyl-6-methoxy-1,4-benzoquinone in the cytosol. rxn03397 (EC 2.1.1.-), no gene assigned.
- S-Adenosyl-L-methionine + Demethylphylloquinone -> S-Adenosyl-homocysteine + H+ + Vitamin K1 in the cytosol. rxn04674 (EC 2.1.1.-), no gene assigned.
- S-Adenosyl-L-methionine + H+ + 2dmmq7 -> S-Adenosyl-homocysteine + mql7 in the cytosol. s-adenosylmethione:2-demethylmenaquinol methyltransferase (EC 2.1.1.-), no gene assigned.
- 2-Oxoglutarate + H+ + Isochorismate -> CO2 + 2-Succinyl-5-enolpyruvyl-6-hydroxy-3-cyclohexene-1-carboxylate in the cytosol. 2-succinyl-5-enolpyruvyl-6-hydroxy-3-cyclohexene-1-carboxylate (EC 2.2.1.9), no gene assigned.